protein > synthesis > ribosomal protein > eukaryotic > 40S subunit > S21
Physcomitrium patens, MapMan bin assignment (MapMan 3, cosmoss V1.6)

Identifier: 29.2.1.2.1.21
Parent bin: protein > synthesis > ribosomal protein > eukaryotic > 40S subunit

Genes assigned to this bin (5):
Pp1s287_34V6.1, Pp1s372_10V6.1, Pp1s10_32V6.1, Pp1s306_29V6.1, Pp1s73_165V6.1
